Seed development

Organism: Quercus lobata
Source: Plant Reactome R-QLO-9623902; GO: seed development (GO:0048316)

Inferred computationally, by protein orthology, from the curated rice pathway; names of forms and residue numbers follow that pathway's proteins.

Part of: Reproductive structure development
Contains the pathways:
- Regulatory network of nutrient accumulation
- Regulation of seed size

Members (sub-pathways included) (106): AFB5, AN3, APL1, ARF1, ARF10, ARF17, ARF2, ARF8, BIM1, BSK1, BSL1, DBE1, GBSS1, GRF1, IAA11, IAA16, ISA3, LDA, LOC115949668, LOC115950611, LOC115950704, LOC115953215, LOC115953231, LOC115953415, LOC115953465, LOC115954591, LOC115955678, LOC115955812, LOC115955900, LOC115956094, LOC115956110, LOC115957706, LOC115958592, LOC115959241, LOC115960335, LOC115960379, LOC115960424, LOC115960884, LOC115965337, LOC115967402, LOC115967433, LOC115968116, LOC115968864, LOC115970086, LOC115971581, LOC115972225, LOC115974287, LOC115974361, LOC115974609, LOC115974627, LOC115974911, LOC115976380, LOC115976514, LOC115977124, LOC115978669, LOC115979862, LOC115981533, LOC115981545, LOC115982060, LOC115984124, LOC115986664, LOC115986699, LOC115987015, LOC115987483, LOC115988717, LOC115988791, LOC115989751, LOC115989775, LOC115991588, LOC115991856, LOC115993937, LOC115994424, LOC115995264, MP, PAP2, PIN1, PIN4, QL03p029909, QL03p055373, QL03p055387, QL04p042573, QL05p015495, QL05p015510, QL05p043168, QL05p050238, QL05p062976, QL06p002300, QL06p010906, QL07p025072, QL07p025093, QL08p007802, QL08p055739, QL08p062201, QL09p008723, QL09p015187, QL09p020729, QL11p016097, QL11p041872, QL12p024227, QL93p1946_0007, QL93p2003_0002, QL93p2003_0005, SPK1, SS2, SS3, SS4